Lipid metabolism > fatty acid biosynthesis > citrate shuttle > MPC pyruvate carrier complex > component MPC1
Anthoceros agrestis, MapMan bin assignment (PLAZA 5.0)

Identifier: 5.1.1.5.1
Parent bin: Lipid metabolism > fatty acid biosynthesis > citrate shuttle > MPC pyruvate carrier complex

Genes assigned to this bin (2):
- AagrBONN_evm.TU.Sc2ySwM_368.2498
- AagrBONN_evm.TU.Sc2ySwM_368.2502
